Organism: Oesophagostomum dentatum. Proteins placed by automatic annotation (unreviewed entries).

Other members. Genes: OESDEN_14792 (A0A0B1SKM8), OESDEN_15196 (A0A0B1SNK5)

Pathway: L-kynurenine degradation (amino-acid degradation) in Oesophagostomum dentatum.
